# Fanconi anemia pathway - Magallana angulata (Portugese oyster)
KEGG pathway canu03460
Organism: Magallana angulata (Portugese oyster) (Eukaryotes > Animals > other Protostomes > Mollusks)
Projected from a reference pathway through KEGG orthologs, so not all of it need apply to this organism.
Class: Genetic Information Processing > Replication and repair

The Fanconi anemia pathway is required for the efficient repair of damaged DNA, especially interstrand cross-links (ICLs). DNA ICL is directly recognized by FANCM and associated proteins, that recruit the FA core complex. The FA core complex monoubiquitinates FANCD2 and FANCI. The monoubiquitinated FANCD2/FANCI becomes an active form and interacts with a series of DNA repair proteins and facilitates downstream repair pathways. Fanconi anemia is caused by mutations in one of at least 13 FA genes and is characterized by congenital growth abnormalities, bone marrow failure and cancer predisposition.

Interactions and regulation (reference wiring, genes placed by orthology):
* 128175947 [ATR] phosphorylates 128177591 [FANCM] and 128181664 [FANCI].
* 128177591 [FANCM] binds 128164738 [FAAP24] and 128156413 [APITD1]/128166955 [STRA13].
* 128164738 [FAAP24] binds 128182889 [TELO2].
* 128182889 [TELO2] activates 128175947 [ATR].
* 128159884 [WDR48]/128190537 [WDR48] inhibits 128188803 [FANCL].
* The complex of 128177591 [FANCM] + 128188803 [FANCL] + 128172559 [UBE2T] + 128156413 [APITD1]/128166955 [STRA13] + 128164738 [FAAP24] + 128189826 [HES1] group (128189826 [HES1], 128190128 [HES1], 128190428 [HES1], 128190615 [HES1], 128190621 [HES1]) + 128155591 [FANCF] ubiquitinates 128181664 [FANCI] and 128161414 [FANCD2].
* 128161414 [FANCD2] activates 128177823 [FAN1].
* 128177823 [FAN1] activates the complex of 128162821 [MLH1] + 128164506 [PMS2].
* The complex of 128189836 [BLM] group (128189836 [BLM], 128178894 [BLM], 128186399 [BLM], 128157413 [BLM]) + 128165008 [RMI2] + 128173314 [TOP3] binds 128177591 [FANCM] and 128187825 [RFA1]/128168076 [RFA2]/128192303 [RPA3].
* 128187071 [BRIP1] activates the complex of 128162821 [MLH1] + 128164506 [PMS2].

Genes:
* 128175947: serine/threonine-protein kinase ATR-like isoform X1 [K06640; EC 2.7.11.1]
* 128177591: Fanconi anemia group M protein-like [K10896]
* 128164738: Fanconi anemia core complex-associated protein 24-like [K10898]
* 128156413: centromere protein S-like [K11511]
* 128166955: centromere protein X-like [K15360]
* 128182889: telomere length regulation protein TEL2 homolog isoform X1 [K11137]
* 128189826: transcription factor HES-2-like [K06054]
* 128190128: transcription factor HES-1-B-like [K06054]
* 128190428: transcription factor HES-2-like [K06054]
* 128190615: transcription factor HES-1-B-like [K06054]
* 128190621: protein hairy-like [K06054]
* 128155591: uncharacterized protein LOC128155591 isoform X1 [K10893]
* 128188803: E3 ubiquitin-protein ligase FANCL-like [K10606; EC 2.3.2.27]
* 128159884: WD repeat-containing protein 48-like isoform X1 [K15361]
* 128190537: WD repeat-containing protein 48-like [K15361]
* 128172559: ubiquitin-conjugating enzyme E2 T-like [K13960; EC 2.3.2.23]
* 128181664: Fanconi anemia group I protein-like isoform X1 [K10895]
* 128161414: Fanconi anemia group D2 protein-like [K10891]
* 128178167: DNA repair protein RAD51 homolog 1 isoform X1 [K04482]
* 128187071: Fanconi anemia group J protein homolog isoform X1 [K15362; EC 5.6.2.3]
* 128177823: fanconi-associated nuclease 1-like [K15363; EC 3.1.21.-, 3.1.4.1]
* 128162821: DNA mismatch repair protein Mlh1-like [K08734]
* 128164506: mismatch repair endonuclease PMS2-like [K10858]
* 128178422: DNA repair protein REV1-like [K03515; EC 2.7.7.-]
* 128178507: DNA polymerase eta-like [K03509; EC 2.7.7.7]
* 128179030: DNA polymerase iota-like [K03510; EC 2.7.7.7]
* 128175467: LOW QUALITY PROTEIN: DNA polymerase kappa-like [K03511; EC 2.7.7.7]
* 128180096: LOW QUALITY PROTEIN: DNA polymerase nu-like [K16618; EC 2.7.7.7]
* 128165008: recQ-mediated genome instability protein 2-like [K15365]
* 128173314: DNA topoisomerase 3-beta-1-like [K03165; EC 5.6.2.1]
* 128189836: uncharacterized protein LOC128189836 [K10901; EC 5.6.2.4]
* 128178894: recQ-like DNA helicase BLM [K10901; EC 5.6.2.4]
* 128186399: uncharacterized protein LOC128186399 [K10901; EC 5.6.2.4]
* 128157413: uncharacterized protein LOC128157413 [K10901; EC 5.6.2.4]
* 128187825: replication protein A 70 kDa DNA-binding subunit-like [K07466]
* 128168076: replication protein A 32 kDa subunit-A-like [K10739]
* 128192303: replication protein A 14 kDa subunit-like [K10740]
* 128176353: crossover junction endonuclease MUS81-like [K08991; EC 3.1.22.-]
* 128164830: crossover junction endonuclease EME1-like isoform X1 [K10882; EC 3.1.22.-]
* 128164831: crossover junction endonuclease EME1-like [K10882; EC 3.1.22.-]
* 128164835: crossover junction endonuclease EME1-like [K10882; EC 3.1.22.-]
* 128166465: DNA repair endonuclease XPF-like [K10848; EC 3.1.-.-]
* 128175902: structure-specific endonuclease subunit slx1-like [K15078; EC 3.6.1.-]
